GDP-L-fucose biosynthesis via de novo pathway in Marinobacter litoralis

Class: Nucleotide-sugar biosynthesis. Proteins placed by automatic annotation (unreviewed entries).

Sub-pathway: GDP-L-fucose from GDP-alpha-D-mannose
Step 2 of 2: GDP-L-fucose synthase (EC 1.1.1.271). Genes: fcl (DOQ08_01246, A0A3M2RF31)
  GDP-beta-L-fucose + NADP(+) = GDP-4-dehydro-alpha-D-rhamnose + NADPH + H(+) [RHEA:18885]
